Butanoate metabolism in Alkalitalea saponilacus SC BZ SP2
Subsystem of EMBL GEMs Alkalitalea saponilacus SC BZ SP2, a genome-scale metabolic model of Alkalitalea saponilacus SC BZ SP2. It holds 3 reactions and 2 genes.
The model file names no subsystems; reactions are grouped by the subsystem or pathway that their identifiers have in BiGG, VMH, KEGG or MetaCyc, so a group may be only a fragment of its pathway.

1. Butyrate kinase (BUTKr), EC 2.7.2.7
   ATP + Butyrate (n-C4:0) => ADP + Butanoyl phosphate  (cytosol)
   Genes: WP_079556773.1

2. Phosphate butyryltransferase (PBUTT), EC 2.3.1.19
   Butanoyl-CoA + Phosphate <=> CoA + Butanoyl phosphate  (cytosol)
   Genes: WP_079556909.1

3. HCO3 equilibration reaction (HCO3E), EC 4.2.1.1
   CO2 + H2O <=> H+ + Bicarbonate  (cytosol)
   Genes: none (spontaneous)